Osmoregulated periplasmic glucan (OPG) biosynthesis in Fulvimarina pelagi HTCC2506

Class: Glycan metabolism. Proteins placed by automatic annotation (unreviewed entries).

Other members. Genes: FP2506_09896 (Q0G5B7)
